Organism: Rubrobacter xylanophilus. Proteins placed by automatic annotation (unreviewed entries).

Member: trehalose-phosphatase (EC 3.1.3.12). Genes: tpp (B8R7Q3), RxyAA322_25630 (A0A510HL26)
  alpha,alpha-trehalose 6-phosphate + H2O = alpha,alpha-trehalose + phosphate [RHEA:23420]
Other members. Genes: RxyAA322_27070 (A0A510HPL5)

Pathway: trehalose biosynthesis (glycan biosynthesis) in Rubrobacter xylanophilus.
